Organism: Homo sapiens
Evidence: text mining, prediction, high-throughput screens or automatic expansion of pathway diagrams; not curated as such by hand

Text-mined or predicted regulation:
TSC22D1 (TSC22 domain family protein 1) induces transcription of [this gene product] [ExTRI; PMID 9458104]
Transcription factors without a cited paper, each regulates transcription of [this gene product]: CTCF [PAZAR, DoRothEA confidence D]; MYC [RegNetwork, TRED, DoRothEA confidence D]; SMAD5 [ReMap, DoRothEA confidence D]

Target: SRPRA
Identifier: P08240
Protein name: Signal recognition particle receptor subunit alpha